phaeogem Pelvetia canaliculata: ceramide and sphingolipid recycling and degradation (yeast)
Organism: Pelvetia canaliculata
5 reactions and 21 genes.

1. Palmitate:CoA ligase (AMP-forming)
   palmitate + CoA + ATP => palmitoyl-CoA + diphosphate + AMP  (cytosol)
   Genes: (P_canaliculata_contig304_13626_1) or (P_canaliculata_contig4470_16763_1 and P_canaliculata_contig6_19247_1) or (P_canaliculata_contig8151_21919_1) or (P_canaliculata_contig14672_5911_1) or (P_canaliculata_contig17491_8847_1) or (P_canaliculata_contig179_9074_1) or (P_canaliculata_contig9427_23443_1) or (P_canaliculata_contig18708_9422_1) or (P_canaliculata_contig2313_11256_1) or (P_canaliculata_contig6027_19304_1) or (P_canaliculata_contig27165_12594_1) or (P_canaliculata_contig70_20486_1) or (P_canaliculata_contig466_17097_1 and P_canaliculata_contig16748_8240_1 and P_canaliculata_contig24261_11627_1)

2. PHS kinase
   phytosphingosine + ATP => H+ + phytosphingosine (C18) 1-phosphate + ADP  (cytosol)
   Genes: (P_canaliculata_contig692_20389_1) or (P_canaliculata_contig28_12892_1)

3. RXN-13729
   phytosphingosine (C18) 1-phosphate => (R)-2-hydroxyhexadecanal + O-phosphoethanolamine  (cytosol)
   Genes: (P_canaliculata_contig38672_15518_1) or (P_canaliculata_contig222_10895_1) or (P_canaliculata_contig222_10895_1 and P_canaliculata_contig38672_15518_1 and P_canaliculata_contig49514_17601_1) or (P_canaliculata_contig49514_17601_1) or (P_canaliculata_contig38672_15518_1 and P_canaliculata_contig49514_17601_1)

4. ATP:sphinganine 1-phosphotransferase
   sphinganine + ATP => H+ + sphinganine 1-phosphate + ADP  (cytosol)
   Genes: (P_canaliculata_contig692_20389_1) or (P_canaliculata_contig28_12892_1)

5. Sphinganine-1-phosphate pamlmitaldehyde-lyase
   sphinganine 1-phosphate => hexadecanal + O-phosphoethanolamine  (cytosol)
   Genes: (P_canaliculata_contig38672_15518_1) or (P_canaliculata_contig49514_17601_1) or (P_canaliculata_contig38672_15518_1 and P_canaliculata_contig49514_17601_1) or (P_canaliculata_contig222_10895_1) or (P_canaliculata_contig222_10895_1 and P_canaliculata_contig38672_15518_1 and P_canaliculata_contig49514_17601_1)

Genes: P_canaliculata_contig38672_15518_1, P_canaliculata_contig222_10895_1, P_canaliculata_contig49514_17601_1, P_canaliculata_contig304_13626_1, P_canaliculata_contig4470_16763_1, P_canaliculata_contig6_19247_1, P_canaliculata_contig8151_21919_1, P_canaliculata_contig14672_5911_1, P_canaliculata_contig17491_8847_1, P_canaliculata_contig179_9074_1, P_canaliculata_contig9427_23443_1, P_canaliculata_contig18708_9422_1, P_canaliculata_contig2313_11256_1, P_canaliculata_contig6027_19304_1, P_canaliculata_contig27165_12594_1, P_canaliculata_contig70_20486_1, P_canaliculata_contig466_17097_1, P_canaliculata_contig16748_8240_1, P_canaliculata_contig24261_11627_1, P_canaliculata_contig692_20389_1, P_canaliculata_contig28_12892_1